Lipopolysaccharide biosynthesis - Catalinimonas niigatensis
KEGG pathway cnq00540
Organism: Catalinimonas niigatensis (Prokaryotes > Bacteria > Bacteroidota > Catalinimonas)
Genes are placed on KEGG's reference pathway by orthology. The organism may not use every step.
Only part of this genome's gene assignments is listed here.
Class: Metabolism > Glycan biosynthesis and metabolism

Lipopolysaccharide (LPS) is the major component of the outer membrane of Gram-negative bacteria consisting of three domains: a hydrophobic anchor called lipid A, a non-repeating core oligosaccharide (OS) and a repetitive glycan polymer called O-antigen or O-polysaccharide (O-PS). The enzymes for the biosynthesis of lipid A are well conserved among Gram-negative bacterial species. The core OS connecting lipid A with O-antigen is divided into inner and outer parts. Five core types, K-12 and R1-R4, are identified in Escherichia coli, with the common inner part composed of Kdo (ketodeoxyoctulosonic acid) and Hep (heptose) residues and the outer part made of various sugar residues. O-antigen is the most variable part used for serotyping of pathogenic Escherichia coli, where about 170 types are known. All three domains are involved in toxicity, pathogenicity, antimicrobial resistance and other activities.

Reactions:
  UDP-N-acetyl-alpha-D-glucosamine => UDP-3-O-(3-hydroxytetradecanoyl)-N-acetylglucosamine. (3R)-3-Hydroxytetradecanoyl-[acyl-carrier protein] + UDP-N-acetyl-alpha-D-glucosamine <=> Acyl-carrier protein + UDP-3-O-(3-hydroxytetradecanoyl)-N-acetylglucosamine (R04567, EC 2.3.1.129). Catalysed by UDP-N-acetylglucosamine acyltransferase: lpxA (PZB72_17775).
  UDP-3-O-(3-hydroxytetradecanoyl)-D-glucosamine => UDP-2,3-bis(3-hydroxytetradecanoyl)glucosamine. UDP-3-O-(3-hydroxytetradecanoyl)-D-glucosamine + (3R)-3-Hydroxytetradecanoyl-[acyl-carrier protein] <=> UDP-2,3-bis(3-hydroxytetradecanoyl)glucosamine + Acyl-carrier protein (R04550, EC 2.3.1.191). Catalysed by UDP-3-O-[3-hydroxymyristoyl] glucosamine N-acyltransferase: lpxD (PZB72_17765).
  UDP-2,3-bis(3-hydroxytetradecanoyl)glucosamine + Lipid X => Lipid A disaccharide. UDP-2,3-bis(3-hydroxytetradecanoyl)glucosamine + Lipid X <=> UDP + Lipid A disaccharide (R04606, EC 2.4.1.182). Catalysed by lipid-A-disaccharide synthase: lpxB (PZB72_02525).
  Lipid A disaccharide => 2,3,2'3'-Tetrakis(3-hydroxytetradecanoyl)-D-glucosaminyl-1,6-beta-D-glucosamine 1,4'-bisphosphate. ATP + Lipid A disaccharide <=> ADP + 2,3,2'3'-Tetrakis(3-hydroxytetradecanoyl)-D-glucosaminyl-1,6-beta-D-glucosamine 1,4'-bisphosphate (R04657, EC 2.7.1.130). Catalysed by tetraacyldisaccharide 4'-kinase: lpxK (PZB72_12010).
